L-proline biosynthesis in Pseudidiomarina homiensis

Class: Amino-acid biosynthesis. Proteins placed by automatic annotation (unreviewed entries).

Sub-pathway: L-glutamate 5-semialdehyde from L-glutamate
Step 1 of 2: glutamate 5-kinase (EC 2.7.2.11). Genes: proB (CWI70_00095, A0A432Y2Q9)
  L-glutamate + ATP = L-glutamyl 5-phosphate + ADP [RHEA:14877]
Step 2 of 2: glutamate-5-semialdehyde dehydrogenase (EC 1.2.1.41). Genes: proA (CWI70_00090, A0A432Y2R6)
  L-glutamate 5-semialdehyde + phosphate + NADP(+) = L-glutamyl 5-phosphate + NADPH + H(+) [RHEA:19541]

Sub-pathway: L-proline from L-glutamate 5-semialdehyde
Step 1 of 1: pyrroline-5-carboxylate reductase (EC 1.5.1.2). Genes: proC (CWI70_00145, A0A432Y2S5)
  L-proline + NADP(+) = (S)-1-pyrroline-5-carboxylate + NADPH + 2 H(+) [RHEA:14109]
  L-proline + NAD(+) = (S)-1-pyrroline-5-carboxylate + NADH + 2 H(+) [RHEA:14105]
